acyl-CoA hydrolysis

Organism: Cucumis sativus
Source: CucumberCyc enzyme list, placed on PMN pathways by enzyme name (computationally predicted pathway/genome database)

Identifier: PWY-5148
Synonyms: acyl-CoA thioesterase pathway
Pathway class: Fatty Acid and Lipid Biosynthesis
Evidence in the reference record: experimental

Summary (from the reference record of this pathway):
Acyl-CoA thioesterase hydrolyzes fatty acyl-CoAs to free fatty acids. In eukaryotes, the enzyme activity has been detected in the cytosol, ER, mitochondrion and peroxisome. In prokaryotes, the enzymes activity is localized in the periplasm and cytosol. The physiological roles of acyl-CoA thioesterase remain unclear. Works in animal and yeast shed some preliminary clue about the involvement of the enzyme in fatty acid oxidation. ACH2 is the first cloned plant acyl-CoA thioesterase[PMID 14660652]. The gene is highly expressed in mature tissues rather than in germinating seedlings where fatty acid beta-oxidation predominantly occurs. It indicates the role of ACH2 is not linked to fatty acid oxidation.

Steps:
1. a 2,3,4-saturated fatty acyl CoA + H2O => a 2,3,4-saturated fatty acid + coenzyme A + H+ (EC 3.1.2.20; THIOESTER-RXN; location: periplasm (sensu Gram-negative Bacteria), cytosol)
   enzyme: acyl-CoA thioesterase, encoded by Cucsa.228300, Cucsa.139060, Cucsa.258150, Cucsa.258340, Cucsa.388240

Genes (5): Cucsa.228300, Cucsa.139060, Cucsa.258150, Cucsa.258340, Cucsa.388240
